EMBL GEMs Riemerella columbipharyngis DSM 24015: Nitrogen metabolism
Organism: Riemerella columbipharyngis DSM 24015
5 reactions and 3 genes.
The model file names no subsystems; reactions are grouped by the subsystem or pathway that their identifiers have in BiGG, VMH, KEGG or MetaCyc, so a group may be only a fragment of its pathway.

- CO2 + 5,10-Methylenetetrahydrofolate + Nicotinamide adenine dinucleotide - reduced + Ammonium → Glycine + Nicotinamide adenine dinucleotide + 5,6,7,8-Tetrahydrofolate in the cytosol. GLYCL 2 (EC 2.1.2.10), encoded by WP_092735837.1.
- CO2 + H2O ⇌ Carbonic acid in the cytosol. Carboxylic acid dissociation, encoded by WP_092735499.1.
- Ubiquinol-8 [cytosol] + Nitrate [periplasm] → Ubiquinone-8 [cytosol] + H2O [periplasm] + Nitrite [periplasm]. Nitrate reductase (Ubiquinol-8), no gene assigned.
- 3 Ubiquinol-8 [cytosol] + 2 H+ [periplasm] + Nitrite [periplasm] → 3 Ubiquinone-8 [cytosol] + 2 H2O [periplasm] + Ammonium [periplasm]. Nitrite Reductase (Ubiquinole-8, periplasm), no gene assigned.
- Menaquinol 8 [cytosol] + 2 Nitric oxide [periplasm] → Menaquinone 8 [cytosol] + H2O [periplasm] + Nitrous oxide [periplasm]. Nitric Oxide reductase (cytochrome b) periplasmic, encoded by WP_092736297.1.